Aminoacyl-tRNA synthetases in Staphylococcus haemolyticus JCSC1435

Genome GCF_000009865.1 (Bacilli); 22 of 26 orthologous groups present.

- AlaS, Alanyl-tRNA synthetase (COG0013; EC 6.1.1.7): SH_RS06345 (WP_011275599.1, 876 aa)
- AsnS, Aspartyl/asparaginyl-tRNA synthetase (COG0017; EC 6.1.1.22): SH_RS07105 (WP_011275753.1, 430 aa)
- ArgS, Arginyl-tRNA synthetase (COG0018; EC 6.1.1.19): SH_RS11105 (WP_011276551.1, 553 aa)
- AspS, Aspartyl-tRNA synthetase (COG0173; EC 6.1.1.12): SH_RS06300 (WP_011275589.1, 588 aa)
- CysS, Cysteinyl-tRNA synthetase (COG0215; EC 6.1.1.16): SH_RS11940 (WP_011276731.1, 466 aa)
- GatA, Asp-tRNAAsn/Glu-tRNAGln amidotransferase A subunit or related amidase (COG0154; EC 6.3.5.7): SH_RS04985 (WP_011275357.1, 485 aa)
- GatB, Asp-tRNAAsn/Glu-tRNAGln amidotransferase B subunit (COG0064): SH_RS04990 (WP_011275358.1, 475 aa)
- GatC, Asp-tRNAAsn/Glu-tRNAGln amidotransferase C subunit (COG0721): SH_RS04980 (WP_011275356.1, 100 aa)
- GRS1, Glycyl-tRNA synthetase (COG0423; EC 6.1.1.14): SH_RS06590 (WP_011275647.1, 463 aa)
- HisS, Histidyl-tRNA synthetase (COG0124; EC 6.1.1.21): SH_RS06295 (WP_011275588.1, 423 aa)
- IleS, Isoleucyl-tRNA synthetase (COG0060; EC 6.1.1.5): SH_RS08395 (WP_011276007.1, 916 aa)
- LeuS, Leucyl-tRNA synthetase (COG0495; EC 6.1.1.4): SH_RS05690 (WP_011275464.1, 804 aa)
- LysU, Lysyl-tRNA synthetase (class II) (COG1190; EC 6.1.1.6): SH_RS12075 (WP_011276745.1, 496 aa)
- MetG, Methionyl-tRNA synthetase (COG0143; EC 6.1.1.10): SH_RS12210 (WP_011276771.1, 659 aa)
- PheS, Phenylalanyl-tRNA synthetase alpha subunit (COG0016; EC 6.1.1.20): SH_RS08890 (WP_011276100.1, 352 aa)
- PheT, Phenylalanyl-tRNA synthetase beta subunit (COG0072; EC 6.1.1.20): SH_RS08885 (WP_011276099.1, 800 aa)
- ProS, Prolyl-tRNA synthetase (COG0442; EC 6.1.1.15): SH_RS08040 (WP_011275937.1, 566 aa)
- SerS, Seryl-tRNA synthetase (COG0172; EC 6.1.1.11): SH_RS00040 (WP_011274366.1, 428 aa)
- TrpS, Tryptophanyl-tRNA synthetase (COG0180; EC 6.1.1.2): SH_RS09545 (WP_011276231.1, 329 aa)
- TyrS, Tyrosyl-tRNA synthetase (COG0162; EC 6.1.1.1): SH_RS05835 (WP_011275493.1, 420 aa)
- ThrS, Threonyl-tRNA synthetase (COG0441; EC 6.1.1.3): SH_RS00595 (WP_011274463.1, 638 aa), SH_RS06075 (WP_011275541.1, 645 aa)
- ValS, Valyl-tRNA synthetase (COG0525; EC 6.1.1.9): SH_RS06175 (WP_011275561.1, 876 aa)
Not found in this genome: GlyS (COG0751), GlyQ (COG0752), LysS (COG1384), SepRS (COG2024)
